Cell wall organisation > cell wall proteins > hydroxyproline-rich glycoprotein activities > extensin activities
Brassica oleracea, MapMan bin assignment (PLAZA 5.0)

Identifier: 21.4.1.3
Parent bin: Cell wall organisation > cell wall proteins > hydroxyproline-rich glycoprotein activities
Child terms with annotated genes: Cell wall organisation > cell wall proteins > hydroxyproline-rich glycoprotein activities > extensin activities > classical extensin (6); Cell wall organisation > cell wall proteins > hydroxyproline-rich glycoprotein activities > extensin activities > LRR-domain extensin (17); Cell wall organisation > cell wall proteins > hydroxyproline-rich glycoprotein activities > extensin activities > extensin glycosylation (6)

Cell wall organisation > cell wall proteins > hydroxyproline-rich glycoprotein activities > extensin activities > classical extensin (6):
BolC1t02456H BolC3t21175H BolC1t02458H BolC3t21173H BolC3t21174H BolC8t50585H

Cell wall organisation > cell wall proteins > hydroxyproline-rich glycoprotein activities > extensin activities > LRR-domain extensin (17):
BolC1t00465H, BolC1t01243H, BolC1t02434H, BolC1t04106H, BolC1t04469H, BolC3t17292H, BolC3t17644H, BolC3t17952H, BolC3t20908H, BolC5t29860H, BolC5t32771H, BolC7t44755H, BolC7t46449H, BolC8t47203H, BolC8t49145H, BolC8t52312H, BolC9t54879H

Cell wall organisation > cell wall proteins > hydroxyproline-rich glycoprotein activities > extensin activities > extensin glycosylation (6):
- BolC3t16213H
- BolC4t22898H
- BolC4t27926H
- BolC5t30481H
- BolC6t38405H
- BolC8t49568H
